AGORA2 Campylobacter showae RM3277: Folate metabolism
Organism: Campylobacter showae RM3277
30 reactions and 29 genes.

1. 4-amino-4-deoxychorismate synthase, EC 2.6.1.85
   chorismate + L-glutamine → 4-amino-4-deoxychorismate + L-glutamate  (cytosol)
   Genes: (CAMSH0001_RS06900 or CAMSH0001_RS02710 or CAMSH0001_RS05610) or hisC [WP_002947288.1]
   MetaNetX MNXR30623

2. 4-aminobenzoate synthase, EC 4.1.3.38
   4-amino-4-deoxychorismate → 4-Aminobenzoate + H+ + Pyruvate  (cytosol)
   Genes: WP_050770748.1
   MetaNetX MNXR467

3. dihydropteroate synthase, EC 2.5.1.15
   2-Amino-4-hydroxy-6-hydroxymethyl-7,8-dihydropteridine + 4-Aminobenzoate → Dihydropteroate + H2O  (cytosol)
   Genes: (folP [WP_002946466.1] or CAMSH0001_RS00510) or (aroA [WP_002948358.1] or CSHOW_RS06810 [WP_002946933.1])
   MetaNetX MNXR1587

4. dihydrofolate synthase, EC 6.3.2.12
   ATP + Dihydropteroate + L-glutamate → ADP + 7,8-Dihydrofolate + H+ + phosphate  (cytosol)
   Genes: 553219.3.188_11_19.peg
   MetaNetX MNXR32670

5. dihydrofolate reductase, EC 1.5.1.3
   7,8-Dihydrofolate + NADP+ ⇌ Folate + NADPH  (cytosol)
   Genes: CAMSH0001_RS00510
   MetaNetX MNXR2269

6. Dihydrofolate Reductase, EC 1.5.1.3
   7,8-Dihydrofolate + H+ + NADPH ⇌ NADP+ + 5,6,7,8-Tetrahydrofolate  (cytosol)
   Genes: 553219.3.106_16.peg
   Rhea 15012; KEGG R00939; MetaNetX MNXR97401

7. 5-Formyltetrahydrofolate:L-glutamate N-formiminotransferase
   5-formyltetrahydrofolate(2-) + L-glutamate ⇌ H+ + N-Formyl-L-glutamate + 5,6,7,8-Tetrahydrofolate  (cytosol)
   Genes: CAMSH0001_RS02915 or fmt [WP_002947451.1]

8. TetrahydrofolateL-glutamate gamma-ligase (ADP-forming), EC 6.3.2.17
   ATP + L-glutamate + 5,6,7,8-Tetrahydrofolate → ADP + H+ + phosphate + Tetrahydrofolyl-[Glu](2)  (cytosol)
   Genes: 553219.3.188_11_19.peg
   MetaNetX MNXR82872

9. Formate-Tetrahydrofolate Ligase, EC 6.3.2.17
   ATP + Formate + 5,6,7,8-Tetrahydrofolate → 10-Formyltetrahydrofolate + ADP + phosphate  (cytosol)
   Genes: CAMSH0001_RS02760 or CSHOW_RS01640 [WP_002947403.1]
   MetaNetX MNXR2319

10. Folylpolyglutamate Synthetase (10Fthf), EC 6.3.2.17
   10-Formyltetrahydrofolate + ATP + 4 L-glutamate → 10-formyltetrahydrofolate-[Glu](5) + ADP + 3 H2O + H+ + phosphate  (cytosol)
   Genes: CAMSH0001_RS00895 and CAMSH0001_RS00895
   MetaNetX MNXR81305

11. Methenyltetrahydrofolate Cyclohydrolase, EC 3.5.4.9
   H2O + 5,10-Methenyltetrahydrofolate ⇌ 10-Formyltetrahydrofolate + H+  (cytosol)
   Genes: (CSHOW_RS01640 [WP_002947403.1] or CAMSH0001_RS02760) or (CAMSH0001_RS05690 and CAMSH0001_RS05690)
   Rhea 23703; KEGG R01655; MetaNetX MNXR101748

12. Glutamate formiminotransferase (EC 2.1.2.5) @ Glutamate formyltransferase
   5-Formiminotetrahydrofolate + L-glutamate ⇌ N-Formimidoyl-L-glutamate + H+ + 5,6,7,8-Tetrahydrofolate  (cytosol)
   Genes: fmt [WP_002947451.1] or CAMSH0001_RS02915
   MetaNetX MNXR32839

13. Glycine Cleavage System, EC 2.1.2.10
   Glycine + NAD+ + 5,6,7,8-Tetrahydrofolate → CO2 + 5,10-Methylenetetrahydrofolate + NADH + Ammonium  (cytosol)
   Genes: purN [WP_002949389.1] or CAMSH0001_RS08300
   MetaNetX MNXR83036

14. methylenetetrahydrofolate reductase NADPH2, EC 1.5.1.20
   5-Methyltetrahydrofolate + NADP+ ⇌ 2 H+ + 5,10-Methylenetetrahydrofolate + NADPH  (cytosol)
   Genes: CAMSH0001_RS10265
   MetaNetX MNXR3645

15. Methylenetetrahydrofolate Dehydrogenase (NADP), EC 1.5.1.5
   5,10-Methylenetetrahydrofolate + NADP+ ⇌ 5,10-Methenyltetrahydrofolate + NADPH  (cytosol)
   Genes: CAMSH0001_RS05690 and CAMSH0001_RS05690
   Rhea 22815; KEGG R01220; MetaNetX MNXR101749

16. aminomethyltransferase
   5-formyltetrahydrofolate(2-) + H+ ⇌ H2O + 5,10-Methenyltetrahydrofolate  (cytosol)
   Genes: CAMSH0001_RS08300 or purN [WP_002949389.1]
   MetaNetX MNXR2272

17. rxn03005
   N2-Formyl-N1-(5-phospho-D-ribosyl)glycinamide + 2 H+ + 5,6,7,8-Tetrahydrofolate ⇌ N1-(5-Phospho-D-ribosyl)glycinamide + H2O + 5,10-Methenyltetrahydrofolate  (cytosol)
   Genes: purN [WP_002949389.1] or CAMSH0001_RS08300

18. Formate:dihydrofolate ligase (ADP-forming)
   ATP + 7,8-Dihydrofolate + Formate ⇌ 10-Formyldihydrofolate + ADP + phosphate  (cytosol)
   Genes: queC [WP_002948545.1]

19. dihydropteroate synthase, EC 2.5.1.15
   2-Amino-4-hydroxy-6-hydroxymethyl-7,8-dihydropteridine diphosphate + 4-Aminobenzoate → Dihydropteroate + Diphosphate  (cytosol)
   Genes: 553219.3.106_16.peg
   MetaNetX MNXR69004

20. alkaline phosphatase (Dihydroneopterin), EC 3.1.3.1
   7,8-dihydroneopterin 3-triphosphate(4-) + 3 H2O → Dihydroneopterin + 2 H+ + 3 phosphate  (cytosol)
   Genes: CAMSH0001_RS06840 or CAMSH0001_RS06870
   MetaNetX MNXR603

21. dihydroneopterin aldolase, EC 4.1.2.25
   Dihydroneopterin → 2-Amino-4-hydroxy-6-hydroxymethyl-7,8-dihydropteridine + glycolaldehyde  (cytosol)
   Genes: 553219.3.583_7.peg
   MetaNetX MNXR1567

22. 2-amino-4-hydroxy-6-hydroxymethyldihydropteridine diphosphokinase, EC 2.7.6.3
   2-Amino-4-hydroxy-6-hydroxymethyl-7,8-dihydropteridine + ATP → 2-Amino-4-hydroxy-6-hydroxymethyl-7,8-dihydropteridine diphosphate + AMP + H+  (cytosol)
   Genes: 553219.3.693.peg
   MetaNetX MNXR55638

23. Meso-diaminopimelate D-dehydrogenase, EC 1.4.1.16
   meso-2,6-Diaminoheptanedioate + H2O + NADP+ ⇌ H+ + L-2-Amino-6-oxopimelate + NADPH + Ammonium  (cytosol)
   Genes: 553219.3.544.peg
   MetaNetX MNXR93769

24. Dihydroneopterin triphosphate pyrophosphatase, EC 3.6.1.-
   7,8-dihydroneopterin 3-triphosphate(4-) + H2O → Dihydroneopterin monophosphate + H+ + Diphosphate  (cytosol)
   MetaNetX MNXR1717

25. Dihydroneopterin monophosphate dephosphorylase, EC 3.6.1.-
   Dihydroneopterin monophosphate + H2O → Dihydroneopterin + phosphate  (cytosol)
   MetaNetX MNXR1716

26. 5-Formethyltetrahydrofolate Cyclo-Ligase, EC 6.3.3.2
   5-formyltetrahydrofolate(2-) + ATP → ADP + 5,10-Methenyltetrahydrofolate + phosphate  (cytosol)
   Genes: CSHOW_RS06650 [WP_039895340.1] or CAMSH0001_RS07165
   Rhea 10491; KEGG R02301; MetaNetX MNXR99668

27. GTP 7, 8-8, 9-Dihydrolase, EC 3.5.4.16
   GTP + H2O → Formamidopyrimidine nucleoside triphosphate  (cytosol)
   Genes: CAMSH0001_RS08335
   MetaNetX MNXR2834

28. Formamidopyrimidine Nucleoside Triphosphate 7, 8-8, 9-Dihydrolase, EC 3.5.4.16
   Formamidopyrimidine nucleoside triphosphate + H2O → 2,5-Diaminopyrimidine nucleoside triphosphate + Formate + H+  (cytosol)
   Genes: CAMSH0001_RS08335
   MetaNetX MNXR85297

29. GTP 7, 8-8, 9-Dihydrolase, EC 3.5.4.16
   2,5-Diaminopyrimidine nucleoside triphosphate → 2,5-Diamino-6-(5-triphosphoryl-3,4-trihydroxy-2-oxopentyl)- amino-4-oxopyrimidine  (cytosol)
   Genes: CAMSH0001_RS08335
   MetaNetX MNXR74388

30. 2-Amino-4-Hydroxy-6- (Erythro-1, 2, 3-Trihydroxypropyl) Dihydropteridine Triphosphate 7, 8-8, 9-Dihydrolase, EC 3.5.4.16
   7,8-dihydroneopterin 3-triphosphate(4-) + H2O → 2,5-Diamino-6-(5-triphosphoryl-3,4-trihydroxy-2-oxopentyl)- amino-4-oxopyrimidine  (cytosol)
   Genes: CAMSH0001_RS08335
   MetaNetX MNXR74304